Organism: Photobacterium sanctipauli. Proteins placed by automatic annotation (unreviewed entries).

Sub-pathway: L-tryptophan from chorismate
Step 1 of 5: anthranilate synthase (EC 4.1.3.27). Genes: C9I98_16815 (A0A2T3NQ15)
  chorismate + L-glutamine = anthranilate + pyruvate + L-glutamate + H(+) [RHEA:21732]
Step 2 of 5: anthranilate phosphoribosyltransferase (EC 2.4.2.18). Genes: trpD (C9I98_16805, A0A2T3NQ43)
  N-(5-phospho-beta-D-ribosyl)anthranilate + diphosphate = 5-phospho-alpha-D-ribose 1-diphosphate + anthranilate [RHEA:11768]
Step 4 of 5: indole-3-glycerol-phosphate synthase (EC 4.1.1.48); phosphoribosylanthranilate isomerase (EC 5.3.1.24). Genes: trpF (C9I98_16800, A0A2T3NQ23)
  1-(2-carboxyphenylamino)-1-deoxy-D-ribulose 5-phosphate + H(+) = (1S,2R)-1-C-(indol-3-yl)glycerol 3-phosphate + CO2 + H2O [RHEA:23476]
  N-(5-phospho-beta-D-ribosyl)anthranilate = 1-(2-carboxyphenylamino)-1-deoxy-D-ribulose 5-phosphate [RHEA:21540]
Step 5 of 5: tryptophan synthase (EC 4.2.1.20). Genes: trpB (C9I98_16795, A0A2T3NQ18), trpA (C9I98_16790, A0A2T3NQ31), trpB (C9I98_07885, A0A2T3NX07)
  (1S,2R)-1-C-(indol-3-yl)glycerol 3-phosphate + L-serine = D-glyceraldehyde 3-phosphate + L-tryptophan + H2O [RHEA:10532]

Pathway: L-tryptophan biosynthesis (amino-acid biosynthesis) in Photobacterium sanctipauli.
